Organism: Hyphococcus luteus. Proteins placed by automatic annotation (unreviewed entries).

Sub-pathway: L-glutamate from L-proline
Step 2 of 2: L-glutamate gamma-semialdehyde dehydrogenase (EC 1.2.1.88); proline dehydrogenase (EC 1.5.5.2). Genes: CW354_15620 (A0A2S7K329)
  L-glutamate 5-semialdehyde + NAD(+) + H2O = L-glutamate + NADH + 2 H(+) [RHEA:30235]
  L-proline + a quinone = (S)-1-pyrroline-5-carboxylate + a quinol + H(+) [RHEA:23784]

Pathway: L-proline degradation into L-glutamate (amino-acid degradation) in Hyphococcus luteus.
